EMBL GEMs Brackiella oedipodis DSM 13743: genome-scale metabolic model of Brackiella oedipodis DSM 13743
Built automatically with CarveMe from the RefSeq genome (Machado et al. 2018, PMID 30192979).

The model has 1364 reactions, 1007 metabolites and 548 genes. Metabolites by compartment: cytosol 709, periplasm 182, extracellular space 116.
The model file names no subsystems; reactions are grouped by the subsystem or pathway that their identifiers have in BiGG, VMH, KEGG or MetaCyc, so a group may be only a fragment of its pathway.

Subsystems (reactions, genes):
- Transport, Inner Membrane: 123, 43
- Exchange and demand reactions: 121, 0
- Glycerophospholipid metabolism: 116, 13
- Cofactor and Prosthetic Group Biosynthesis: 110, 94
- Cell Envelope Biosynthesis: 105, 30
- Nucleotide Salvage Pathway: 75, 32
- Transport, Outer Membrane Porin: 66, 2
- Transport: 46, 47
- Lipopolysaccharide Biosynthesis / Recycling: 41, 20
- Membrane Lipid Metabolism: 40, 21
- Murein Recycling: 32, 18
- Transport, extracellular: 31, 18
- Alternate Carbon Metabolism: 27, 17
- Oxidative Phosphorylation: 26, 25
- PHAs Metabolism: 24, 2
- Purine and Pyrimidine Biosynthesis: 23, 21
- Inorganic Ion Transport and Metabolism: 23, 19
- Arginine and proline metabolism: 22, 22
- Tyrosine, Tryptophan, and Phenylalanine Metabolism: 19, 21
- Valine, leucine, and isoleucine metabolism: 15, 10
- Methionine Metabolism: 15, 9
- Glycolysis / Gluconeogenesis: 15, 16
- Threonine and Lysine Metabolism: 13, 15
- Folate Metabolism: 13, 13
- Citric Acid Cycle: 12, 12
- Cysteine Metabolism: 12, 17
- Murein Biosynthesis: 12, 6
- Alanine and Aspartate Metabolism: 10, 8
- Histidine metabolism: 10, 11
- Transport, Outer Membrane: 9, 1
- Glycine and Serine Metabolism: 8, 9
- 4 hydroxyphenylacetate catabolism: 7, 2
- Fatty Acid Metabolism: 7, 0
- Pentose phosphate pathway: 7, 6
- Vitamins and Cofactor Biosynthesis: 6, 4
- Pyruvate metabolism: 6, 6
- Lysine metabolism: 6, 4
- Reactions with no subsystem: 6, 4
- Anaplerotic Reactions: 6, 7
- Glutamate metabolism: 5, 6
- NAD Metabolism: 5, 2
- Aromatic Compound degradation: 4, 1
- Fatty acid activation: 4, 2
- Fatty Acid Degradation: 3, 3
- Glycine, serine and threonine metabolism: 3, 1
- Nucleotides: 3, 3
- Polyprenyl Metabolism: 3, 2
- Energy Metabolism: 3, 1
- Nitrogen metabolism: 3, 3
- Methylglyoxal Metabolism: 3, 2
- Glycine, serine, alanine, and threonine metabolism: 3, 2
- Amino acids and related molecules: 3, 2
- Lipids: 2, 1
- Purine synthesis: 2, 1
- TCA cycle: 2, 2
- Sulfur metabolism: 2, 3
- ATP-driven transport: 2, 4
- Purine metabolism: 2, 0
- Pyrimidine metabolism: 2, 1
- Folate biosynthesis: 2, 2
- Riboflavin metabolism: 2, 1
- Galactose metabolism: 2, 0
- Biomass and maintenance functions: 2, 4
- Gluconeogenesis: 2, 1
- Respiration: 2, 2
- Aromatic Compounds Degradation, B Ketoadipate pathway: 1, 0
- Benzoate degradation: 1, 1
- Aminosugars metabolism: 1, 0
- Nucleotides and nucleic acids: 1, 0
- Coenzymes and prosthetic groups: 1, 1
- Purine metabolism (De novo): 1, 2
- Stickland Reaction: 1, 1
- Other Amino Acid Metabolism: 1, 1
- Fructose and mannose metabolism: 1, 1
- Putative Transporters: 1, 0
- Glyoxylate Metabolism: 1, 1
- Calvin cycle/Pentose phosphate pathway: 1, 1
- Glutathione metabolism: 1, 1
- Butanoate metabolism: 1, 0
- Tyrosine metabolism: 1, 1
- Terpenoid backbone biosynthesis: 1, 1
- Channel-type facilitator: 1, 4
- Anaplerotic Pathway: 1, 0
- Carbohydrates and related molecules: 1, 1
- Other: 1, 0
- Central Metabolism: 1, 2
- ORN transport: 1, 4
- Amino Acid Metabolism: 1, 1
- Alanine, aspartate and glutamate metabolism: 1, 1
- Glyoxylate and dicarboxylate metabolism: 1, 1
- Oxidoreduction of electron transfer metabolites: 1, 1
- Cofactor and Prosthetic Group Metabolism: 1, 5
- Nucleotide interconversion: 1, 0

Biomass reaction Biomass reaction: 0.000215957 10-Formyltetrahydrofolate + 0.497466 L-Alanine + 0.000215957 S-Adenosyl-L-methionine + 0.286451 L-Arginine + 0.233442 L-Asparagine + 0.233442 L-Aspartate + 52.4155 ATP + 0.00504062 Calcium + 0.00504062 Chloride + 0.000557809 Coenzyme A + 9.68419e-05 Co2+ + 0.129292 CTP + 0.000686609 Cu2+ + 0.0886878 L-Cysteine + 0.0253397 DATP + 0.0261638 DCTP + 0.0261638 DGTP + 0.0253397 DTTP + 0.000215957 Flavin adenine dinucleotide oxidized + 0.00650293 Fe2+ + 0.00756142 Fe3+ + 0.254849 L-Glutamine + 0.254849 L-Glutamate + 0.59329 Glycine + 0.208303 GTP + 47.0666 H2O + 0.0917461 L-Histidine + 0.281354 L-Isoleucine + 0.189029 Potassium + 0.436303 L-Leucine + 0.332324 L-Lysine + 0.148832 L-Methionine + 0.00840103 Magnesium + 0.000215957 5,10-Methylenetetrahydrofolate + 0.000669178 Mn2+ + 9.68419e-05 Menaquinol 8 + 0.00177318 Nicotinamide adenine dinucleotide + 0.000432883 Nicotinamide adenine dinucleotide phosphate + 0.179414 L-Phenylalanine + 0.214074 L-Proline + 0.000215957 Pyridoxal 5'-phosphate + 0.000215957 Riboflavin + 0.208977 L-Serine + 0.004201 Sulfate + 0.000215957 5,6,7,8-Tetrahydrofolate + 0.000215957 Thiamine diphosphate + 0.245675 L-Threonine + 0.0550478 L-Tryptophan + 0.133541 L-Tyrosine + 0.0968419 Undecaprenyl-diphospho-N-acetylmuramoyl-(N-acetylglucosamine)-L-ala-D-glu-meso-2,6-diaminopimeloyl-D-ala-D-ala + 0.139553 UTP + 0.409798 L-Valine + 0.000330231 Zinc => 52.2462 ADP + 52.2462 H+ + 52.242 Phosphate + 0.749462 Diphosphate